Carbohydrate metabolism > sucrose metabolism > degradation
Triticum turgidum, MapMan bin assignment (PLAZA 5.0)

Identifier: 3.1.4
Parent bin: Carbohydrate metabolism > sucrose metabolism
Child terms with annotated genes: Carbohydrate metabolism > sucrose metabolism > degradation > invertase activities (58); Carbohydrate metabolism > sucrose metabolism > degradation > sucrose synthase (14); Carbohydrate metabolism > sucrose metabolism > degradation > hexokinase (18); Carbohydrate metabolism > sucrose metabolism > degradation > fructose kinase (12)

Carbohydrate metabolism > sucrose metabolism > degradation > invertase activities (58):
TRITD1Av1G137730, TRITD1Av1G211850, TRITD1Bv1G211630, TRITD2Av1G178540, TRITD2Av1G179620, TRITD2Av1G185690, TRITD2Av1G227970, TRITD2Av1G267500, TRITD2Av1G288250, TRITD2Bv1G147080, TRITD2Bv1G148300, TRITD2Bv1G151570, TRITD2Bv1G231230, TRITD2Bv1G231260, TRITD3Av1G107150, TRITD3Av1G279110, TRITD3Bv1G004120, TRITD3Bv1G004270, TRITD3Bv1G006840, TRITD3Bv1G119020, TRITD3Bv1G275050, TRITD4Av1G058950, TRITD4Av1G166820, TRITD4Av1G183640, TRITD4Av1G209540,
TRITD4Av1G209610, TRITD4Av1G209690, TRITD4Av1G261340, TRITD4Av1G261370, TRITD4Av1G261420, TRITD4Av1G261440, TRITD4Av1G261460, TRITD4Av1G261480, TRITD4Bv1G022170, TRITD4Bv1G033410, TRITD4Bv1G112970, TRITD4Bv1G197690, TRITD5Bv1G250300, TRITD5Bv1G250310, TRITD5Bv1G250370, TRITD5Bv1G250430, TRITD6Av1G004040, TRITD6Av1G013960, TRITD6Av1G013970, TRITD6Av1G016510, TRITD6Av1G021380, TRITD6Bv1G005370, TRITD6Bv1G005450, TRITD6Bv1G020070, TRITD6Bv1G020090,
TRITD6Bv1G033180, TRITD6Bv1G100760, TRITD7Av1G001490, TRITD7Av1G001570, TRITD7Av1G001580, TRITD7Av1G001600, TRITD7Av1G001610, TRITD7Av1G001650

Carbohydrate metabolism > sucrose metabolism > degradation > sucrose synthase (14):
TRITD2Av1G053920, TRITD2Av1G239640, TRITD2Bv1G065410, TRITD2Bv1G201440, TRITD4Av1G076300, TRITD4Av1G253530, TRITD4Bv1G104200, TRITD6Av1G226380, TRITD6Bv1G227030, TRITD7Av1G009720, TRITD7Av1G050690, TRITD7Av1G278380, TRITD7Bv1G024970, TRITD7Bv1G231510

Carbohydrate metabolism > sucrose metabolism > degradation > hexokinase (18):
TRITD1Av1G057370, TRITD1Av1G152280, TRITD1Av1G198910, TRITD1Av1G202950, TRITD1Bv1G065190, TRITD1Bv1G140770, TRITD1Bv1G188650, TRITD1Bv1G193340, TRITD2Av1G000930, TRITD2Bv1G002180, TRITD3Av1G033630, TRITD3Av1G182700, TRITD3Av1G186560, TRITD3Av1G264640, TRITD3Bv1G042340, TRITD3Bv1G161300, TRITD3Bv1G169180, TRITD3Bv1G258620

Carbohydrate metabolism > sucrose metabolism > degradation > fructose kinase (12):
TRITD5Av1G234320, TRITD3Av1G233260, TRITD5Bv1G159520, TRITD5Av1G167570, TRITD3Bv1G221770, TRITD7Bv1G039800, TRITD7Bv1G125340, TRITD7Av1G063170, TRITD7Av1G167990, TRITD5Av1G234480, TRITD3Bv1G000670, TRITD5Bv1G234060
